L-serine biosynthesis in Streptococcus urinalis 2285-97

Class: Amino-acid biosynthesis. Proteins placed by automatic annotation (unreviewed entries).

Sub-pathway: L-serine from 3-phospho-D-glycerate
Step 1 of 3: phosphoglycerate dehydrogenase (EC 1.1.1.95); 2-oxoglutarate reductase (EC 1.1.1.399). Genes: pdxB_2 (STRUR_1710, G5KCH1)
  (2R)-3-phosphoglycerate + NAD(+) = 3-phosphooxypyruvate + NADH + H(+) [RHEA:12641]
  (R)-2-hydroxyglutarate + NAD(+) = 2-oxoglutarate + NADH + H(+) [RHEA:49612]
Step 2 of 3: phosphoserine transaminase (EC 2.6.1.52). Genes: STRUR_1712 (G5KCH3)
  O-phospho-L-serine + 2-oxoglutarate = 3-phosphooxypyruvate + L-glutamate [RHEA:14329]
  4-(phosphooxy)-L-threonine + 2-oxoglutarate = (R)-3-hydroxy-2-oxo-4-phosphooxybutanoate + L-glutamate [RHEA:16573]
Step 3 of 3: phosphoserine phosphatase (EC 3.1.3.3). Genes: serB (STRUR_0898, G5KEZ4)
  O-phospho-L-serine + H2O = L-serine + phosphate [RHEA:21208]
  O-phospho-D-serine + H2O = D-serine + phosphate [RHEA:24873]
